MapMan bin: External stimuli response > light > red/far red light > substrate adaptor module of CUL4-DDB1 ubiquitin ligase complex
Species: Daucus carota
Database: MapMan bin assignment (PLAZA 5.0)
Identifier: 26.1.1.3
Parent bin: External stimuli response > light > red/far red light
Child terms with annotated genes: External stimuli response > light > red/far red light > substrate adaptor module of CUL4-DDB1 ubiquitin ligase complex > component COP1 (3); External stimuli response > light > red/far red light > substrate adaptor module of CUL4-DDB1 ubiquitin ligase complex > regulator component SPA (2)

External stimuli response > light > red/far red light > substrate adaptor module of CUL4-DDB1 ubiquitin ligase complex > component COP1 (3):
DCAR_000480, DCAR_004829, DCAR_012918

External stimuli response > light > red/far red light > substrate adaptor module of CUL4-DDB1 ubiquitin ligase complex > regulator component SPA (2):
DCAR_006863 DCAR_008540
